Organism: Neolewinella marina. Proteins placed by automatic annotation (unreviewed entries).

Member: lipid IVA 3-deoxy-D-manno-octulosonic acid transferase (EC 2.4.99.12). Genes: CGL56_14295 (A0A2G0CCA3)
  lipid IVA (E. coli) + CMP-3-deoxy-beta-D-manno-octulosonate = alpha-Kdo-(2->6)-lipid IVA (E. coli) + CMP + H(+) [RHEA:28066]

Pathway: LPS core biosynthesis (bacterial outer membrane biogenesis) in Neolewinella marina.
